Apoptosis regulator Bcl-2 (BCL2, UniProt O02718)

Organism: Bos taurus

Regulation:
Apoptosis regulator Bcl-2 activates (+) Apoptosis regulator Bcl-2
Apoptosis regulator Bcl-2 inhibits (-) Apoptotic protease-activating factor 1
Apoptosis regulator BAX inhibits (-) Apoptosis regulator Bcl-2

Function:
Suppresses apoptosis in a variety of cell systems including factor-dependent lymphohematopoietic and neural cells. Regulates cell death by controlling the mitochondrial membrane permeability. Appears to function in a feedback loop system with caspases. Inhibits caspase activity either by preventing the release of cytochrome c from the mitochondria and/or by binding to the apoptosis-activating factor (APAF-1) (By similarity). May attenuate inflammation by impairing NLRP1-inflammasome activation, hence CASP1 activation and IL1B release (By similarity).